MapMan bin: Protein homeostasis > ubiquitin-proteasome system
Species: Oryza alta
Database: MapMan bin assignment (PLAZA 5.0)
Identifier: 19.2
Parent bin: Protein homeostasis
Child terms with annotated genes: Protein homeostasis > ubiquitin-proteasome system > N-degron pathways (62); Protein homeostasis > ubiquitin-proteasome system > ubiquitin-fold protein conjugation (876); Protein homeostasis > ubiquitin-proteasome system > ubiquitin-fold protein deconjugation (139); Protein homeostasis > ubiquitin-proteasome system > membrane-associated protein degradation (68); Protein homeostasis > ubiquitin-proteasome system > 26S proteasome (113)

Protein homeostasis > ubiquitin-proteasome system > N-degron pathways (62):
- GWHGAZTO041232
- GWHGAZTO085378
- GWHGAZTO046286
- GWHGAZTO055939
- GWHGAZTO041252
- GWHGAZTO053251
- GWHGAZTO012856
- GWHGAZTO050763
- GWHGAZTO023661
- GWHGAZTO049013
- GWHGAZTO095652
- GWHGAZTO012855
- GWHGAZTO008772
- GWHGAZTO061255
- GWHGAZTO081895
- GWHGAZTO084031
- GWHGAZTO093466
- GWHGAZTO075730
- GWHGAZTO003567
- GWHGAZTO039481
- GWHGAZTO064894
- GWHGAZTO053498
- GWHGAZTO097227
- GWHGAZTO025794
- GWHGAZTO001378
- GWHGAZTO093215
- GWHGAZTO018043
- GWHGAZTO039652
- GWHGAZTO051877
- GWHGAZTO015967
- GWHGAZTO073845
- GWHGAZTO019026
- GWHGAZTO088414
- GWHGAZTO039725
- GWHGAZTO069457
- GWHGAZTO022970
- GWHGAZTO036479
- GWHGAZTO032863
- GWHGAZTO083504
- GWHGAZTO046611
- GWHGAZTO067768
- GWHGAZTO017827
- GWHGAZTO098298
- GWHGAZTO070650
- GWHGAZTO086164
- GWHGAZTO035107
- GWHGAZTO061132
- GWHGAZTO046281
- GWHGAZTO088533
- GWHGAZTO040979
- GWHGAZTO037309
- GWHGAZTO005151
- GWHGAZTO019553
- GWHGAZTO025792
- GWHGAZTO088162
- GWHGAZTO040880
- GWHGAZTO053577
- GWHGAZTO053274
- GWHGAZTO075737
- GWHGAZTO008907
- GWHGAZTO034599
- GWHGAZTO071229

Protein homeostasis > ubiquitin-proteasome system > ubiquitin-fold protein conjugation (876):
GWHGAZTO000031, GWHGAZTO000227, GWHGAZTO000368, GWHGAZTO000510, GWHGAZTO000738, GWHGAZTO000854, GWHGAZTO000867, GWHGAZTO001059, GWHGAZTO001069, GWHGAZTO001126, GWHGAZTO001343, GWHGAZTO001352, GWHGAZTO001364, GWHGAZTO001438, GWHGAZTO001587, GWHGAZTO001706, GWHGAZTO001741, GWHGAZTO001774, GWHGAZTO001885, GWHGAZTO002235, GWHGAZTO002283, GWHGAZTO002526, GWHGAZTO002647, GWHGAZTO002653, GWHGAZTO002679,
GWHGAZTO002692, GWHGAZTO003750, GWHGAZTO004053, GWHGAZTO004213, GWHGAZTO004224, GWHGAZTO004296, GWHGAZTO004350, GWHGAZTO004448, GWHGAZTO004512, GWHGAZTO004831, GWHGAZTO005115, GWHGAZTO005233, GWHGAZTO005270, GWHGAZTO005534, GWHGAZTO005536, GWHGAZTO005562, GWHGAZTO005599, GWHGAZTO005692, GWHGAZTO005693, GWHGAZTO005730, GWHGAZTO005781, GWHGAZTO005786, GWHGAZTO005892, GWHGAZTO006087, GWHGAZTO006286,
GWHGAZTO006310, GWHGAZTO006388, GWHGAZTO006398, GWHGAZTO006455, GWHGAZTO006508, GWHGAZTO006531, GWHGAZTO006642, GWHGAZTO006643, GWHGAZTO006730, GWHGAZTO006916, GWHGAZTO007051, GWHGAZTO007063, GWHGAZTO007135, GWHGAZTO007158, GWHGAZTO007183, GWHGAZTO007362, GWHGAZTO007387, GWHGAZTO007401, GWHGAZTO007409, GWHGAZTO007454, GWHGAZTO007457, GWHGAZTO007482, GWHGAZTO008188, GWHGAZTO008446, GWHGAZTO008701,
GWHGAZTO008762, GWHGAZTO008772, GWHGAZTO008899, GWHGAZTO009117, GWHGAZTO009248, GWHGAZTO009563, GWHGAZTO009629, GWHGAZTO009630, GWHGAZTO009649, GWHGAZTO009875, GWHGAZTO009947, GWHGAZTO010067, GWHGAZTO010093, GWHGAZTO010121, GWHGAZTO010130, GWHGAZTO010208, GWHGAZTO010420, GWHGAZTO010468, GWHGAZTO011229, GWHGAZTO011240, GWHGAZTO012064, GWHGAZTO012652, GWHGAZTO012711, GWHGAZTO013307, GWHGAZTO013337,
GWHGAZTO013365, GWHGAZTO013434, GWHGAZTO013698, GWHGAZTO013801, GWHGAZTO013932, GWHGAZTO013984, GWHGAZTO013985, GWHGAZTO014626, GWHGAZTO014658, GWHGAZTO015392, GWHGAZTO015533, GWHGAZTO015629, GWHGAZTO015703, GWHGAZTO015718, GWHGAZTO015724, GWHGAZTO015728, GWHGAZTO015756, GWHGAZTO015785, GWHGAZTO015944, GWHGAZTO016010, GWHGAZTO016047, GWHGAZTO016052, GWHGAZTO016127, GWHGAZTO016128, GWHGAZTO016234,
GWHGAZTO016320, GWHGAZTO016400, GWHGAZTO016574, GWHGAZTO016687, GWHGAZTO016716, GWHGAZTO016856, GWHGAZTO017254, GWHGAZTO017255, GWHGAZTO017345, GWHGAZTO017406, GWHGAZTO017407, GWHGAZTO017435, GWHGAZTO017436, GWHGAZTO017439, GWHGAZTO017443, GWHGAZTO017445, GWHGAZTO017446, GWHGAZTO017551, GWHGAZTO017556, GWHGAZTO017558, GWHGAZTO017782, GWHGAZTO017811, GWHGAZTO018491, GWHGAZTO018607, GWHGAZTO018790,
GWHGAZTO018897, GWHGAZTO018916, GWHGAZTO018943, GWHGAZTO019037, GWHGAZTO019062, GWHGAZTO019120, GWHGAZTO019143, GWHGAZTO019144, GWHGAZTO019145, GWHGAZTO019185, GWHGAZTO019217, GWHGAZTO019604, GWHGAZTO019719, GWHGAZTO020050, GWHGAZTO020071, GWHGAZTO020145, GWHGAZTO020197, GWHGAZTO020217, GWHGAZTO020218, GWHGAZTO020220, GWHGAZTO020237, GWHGAZTO020340, GWHGAZTO020562, GWHGAZTO020564, GWHGAZTO020617,
GWHGAZTO020662, GWHGAZTO020679, GWHGAZTO020732, GWHGAZTO020746, GWHGAZTO020773, GWHGAZTO020809, GWHGAZTO020890, GWHGAZTO020901, GWHGAZTO021018, GWHGAZTO021177, GWHGAZTO021200, GWHGAZTO021472, GWHGAZTO021588, GWHGAZTO021684, GWHGAZTO021866, GWHGAZTO022003, GWHGAZTO022148, GWHGAZTO022149, GWHGAZTO022372, GWHGAZTO022400, GWHGAZTO022494, GWHGAZTO022508, GWHGAZTO022683, GWHGAZTO022692, GWHGAZTO022743,
GWHGAZTO022941, GWHGAZTO022947, GWHGAZTO022954, GWHGAZTO023014, GWHGAZTO023155, GWHGAZTO023274, GWHGAZTO023308, GWHGAZTO023331, GWHGAZTO023337, GWHGAZTO023461, GWHGAZTO023538, GWHGAZTO023661, GWHGAZTO023760, GWHGAZTO023956, GWHGAZTO024041, GWHGAZTO024077, GWHGAZTO024684, GWHGAZTO024722, GWHGAZTO024734, GWHGAZTO025433, GWHGAZTO025576, GWHGAZTO025586, GWHGAZTO025625, GWHGAZTO025829, GWHGAZTO025915,
GWHGAZTO025985, GWHGAZTO026004, GWHGAZTO026021, GWHGAZTO026320, GWHGAZTO026394, GWHGAZTO027028, GWHGAZTO027073, GWHGAZTO027293, GWHGAZTO027357, GWHGAZTO027758, GWHGAZTO028136, GWHGAZTO029040, GWHGAZTO029275, GWHGAZTO029498, GWHGAZTO029522, GWHGAZTO029636, GWHGAZTO029749, GWHGAZTO029810, GWHGAZTO029833, GWHGAZTO029835, GWHGAZTO029972, GWHGAZTO030142, GWHGAZTO030213, GWHGAZTO030237, GWHGAZTO030364,
GWHGAZTO030610, GWHGAZTO030787, GWHGAZTO030967, GWHGAZTO030988, GWHGAZTO031049, GWHGAZTO031057, GWHGAZTO031122, GWHGAZTO031166, GWHGAZTO031179, GWHGAZTO031202, GWHGAZTO031203, GWHGAZTO031204, GWHGAZTO031284, GWHGAZTO031586, GWHGAZTO031753, GWHGAZTO031799, GWHGAZTO031803, GWHGAZTO031900, GWHGAZTO032006, GWHGAZTO032013, GWHGAZTO032076, GWHGAZTO032145, GWHGAZTO032344, GWHGAZTO032398, GWHGAZTO032467,
GWHGAZTO032511, GWHGAZTO032528, GWHGAZTO032680, GWHGAZTO032760, GWHGAZTO032814, GWHGAZTO032850, GWHGAZTO032892, GWHGAZTO032900, GWHGAZTO032965, GWHGAZTO033028, GWHGAZTO033060, GWHGAZTO033248, GWHGAZTO033459, GWHGAZTO033514, GWHGAZTO034327, GWHGAZTO034381, GWHGAZTO034383, GWHGAZTO034385, GWHGAZTO034691, GWHGAZTO034938, GWHGAZTO035217, GWHGAZTO035257, GWHGAZTO035258, GWHGAZTO035259, GWHGAZTO035284,
GWHGAZTO035318, GWHGAZTO035370, GWHGAZTO035475, GWHGAZTO035490, GWHGAZTO035533, GWHGAZTO035658, GWHGAZTO035816, GWHGAZTO036035, GWHGAZTO036060, GWHGAZTO036178, GWHGAZTO036189, GWHGAZTO036480, GWHGAZTO036520, GWHGAZTO036542, GWHGAZTO036549, GWHGAZTO036703, GWHGAZTO036729, GWHGAZTO036983, GWHGAZTO036984, GWHGAZTO037079, GWHGAZTO037090, GWHGAZTO037099, GWHGAZTO037221, GWHGAZTO037248, GWHGAZTO037273,
GWHGAZTO037307, GWHGAZTO037309, GWHGAZTO037532, GWHGAZTO037550, GWHGAZTO037598, GWHGAZTO037677, GWHGAZTO037695, GWHGAZTO037696, GWHGAZTO037740, GWHGAZTO037742, GWHGAZTO037821, GWHGAZTO038012, GWHGAZTO038109, GWHGAZTO038276, GWHGAZTO038559, GWHGAZTO038883, GWHGAZTO038980, GWHGAZTO038983, GWHGAZTO039127, GWHGAZTO039133, GWHGAZTO039142, GWHGAZTO039153, GWHGAZTO039601, GWHGAZTO039857, GWHGAZTO039880,
GWHGAZTO039942, GWHGAZTO040077, GWHGAZTO040165, GWHGAZTO040444, GWHGAZTO040646, GWHGAZTO040647, GWHGAZTO040650, GWHGAZTO040957, GWHGAZTO041136, GWHGAZTO041445, GWHGAZTO041458, GWHGAZTO041475, GWHGAZTO041581, GWHGAZTO041597, GWHGAZTO041657, GWHGAZTO042021, GWHGAZTO042022, GWHGAZTO042200, GWHGAZTO042210, GWHGAZTO042882, GWHGAZTO043011, GWHGAZTO043173, GWHGAZTO043175, GWHGAZTO043188, GWHGAZTO043571,
GWHGAZTO043572, GWHGAZTO043732, GWHGAZTO043742, GWHGAZTO043808, GWHGAZTO043838, GWHGAZTO044029, GWHGAZTO044030, GWHGAZTO044554, GWHGAZTO044692, GWHGAZTO044693, GWHGAZTO044694, GWHGAZTO044715, GWHGAZTO044792, GWHGAZTO044863, GWHGAZTO045118, GWHGAZTO045119, GWHGAZTO045120, GWHGAZTO045121, GWHGAZTO045368, GWHGAZTO045380, GWHGAZTO045429, GWHGAZTO045430, GWHGAZTO045446, GWHGAZTO045738, GWHGAZTO045780,
GWHGAZTO045785, GWHGAZTO045880, GWHGAZTO045994, GWHGAZTO046000, GWHGAZTO046059, GWHGAZTO046113, GWHGAZTO046158, GWHGAZTO046176, GWHGAZTO046328, GWHGAZTO046387, GWHGAZTO046423, GWHGAZTO046619, GWHGAZTO046826, GWHGAZTO046967, GWHGAZTO047270, GWHGAZTO047439, GWHGAZTO047495, GWHGAZTO048264, GWHGAZTO048274, GWHGAZTO048507, GWHGAZTO048534, GWHGAZTO048656, GWHGAZTO048788, GWHGAZTO048914, GWHGAZTO049038,
GWHGAZTO049122, GWHGAZTO049133, GWHGAZTO049182, GWHGAZTO049543, GWHGAZTO049552, GWHGAZTO049664, GWHGAZTO049684, GWHGAZTO049917, GWHGAZTO050336, GWHGAZTO050498, GWHGAZTO050502, GWHGAZTO050637, GWHGAZTO050654, GWHGAZTO050784, GWHGAZTO050786, GWHGAZTO050794, GWHGAZTO051076, GWHGAZTO051108, GWHGAZTO051115, GWHGAZTO051190, GWHGAZTO051323, GWHGAZTO051387, GWHGAZTO051391, GWHGAZTO051392, GWHGAZTO051397,
GWHGAZTO051524, GWHGAZTO051525, GWHGAZTO051719, GWHGAZTO051860, GWHGAZTO051863, GWHGAZTO052017, GWHGAZTO052243, GWHGAZTO052264, GWHGAZTO052362, GWHGAZTO052435, GWHGAZTO052466, GWHGAZTO052502, GWHGAZTO052528, GWHGAZTO052720, GWHGAZTO052721, GWHGAZTO052776, GWHGAZTO052936, GWHGAZTO052949, GWHGAZTO053047, GWHGAZTO053070, GWHGAZTO053356, GWHGAZTO053516, GWHGAZTO053840, GWHGAZTO053841, GWHGAZTO053850,
GWHGAZTO054076, GWHGAZTO054391, GWHGAZTO054491, GWHGAZTO054680, GWHGAZTO054978, GWHGAZTO055081, GWHGAZTO055083, GWHGAZTO055119, GWHGAZTO056117, GWHGAZTO056539, GWHGAZTO056552, GWHGAZTO056634, GWHGAZTO056686, GWHGAZTO056799, GWHGAZTO056866, GWHGAZTO057173, GWHGAZTO057445, GWHGAZTO057582, GWHGAZTO057615, GWHGAZTO057863, GWHGAZTO057869, GWHGAZTO057900, GWHGAZTO057943, GWHGAZTO058018, GWHGAZTO058019,
GWHGAZTO058061, GWHGAZTO058115, GWHGAZTO058121, GWHGAZTO058195, GWHGAZTO058311, GWHGAZTO058390, GWHGAZTO058394, GWHGAZTO058442, GWHGAZTO058643, GWHGAZTO058729, GWHGAZTO058736, GWHGAZTO058801, GWHGAZTO058833, GWHGAZTO058850, GWHGAZTO058854, GWHGAZTO058955, GWHGAZTO058957, GWHGAZTO059050, GWHGAZTO059253, GWHGAZTO059379, GWHGAZTO059387, GWHGAZTO059437, GWHGAZTO059438, GWHGAZTO059706, GWHGAZTO059732,
GWHGAZTO060074, GWHGAZTO060146, GWHGAZTO061047, GWHGAZTO061049, GWHGAZTO061124, GWHGAZTO061132, GWHGAZTO061244, GWHGAZTO061454, GWHGAZTO061565, GWHGAZTO061851, GWHGAZTO061924, GWHGAZTO061927, GWHGAZTO061948, GWHGAZTO062127, GWHGAZTO062189, GWHGAZTO062355, GWHGAZTO062382, GWHGAZTO062448, GWHGAZTO063320, GWHGAZTO063329, GWHGAZTO063890, GWHGAZTO064085, GWHGAZTO064690, GWHGAZTO065282, GWHGAZTO065309,
GWHGAZTO065329, GWHGAZTO065351, GWHGAZTO065630, GWHGAZTO065719, GWHGAZTO066270, GWHGAZTO066279, GWHGAZTO066283, GWHGAZTO066520, GWHGAZTO066653, GWHGAZTO067296, GWHGAZTO067408, GWHGAZTO067488, GWHGAZTO067577, GWHGAZTO067581, GWHGAZTO067609, GWHGAZTO067636, GWHGAZTO067752, GWHGAZTO067810, GWHGAZTO067845, GWHGAZTO067851, GWHGAZTO067914, GWHGAZTO067915, GWHGAZTO068003, GWHGAZTO068052, GWHGAZTO068251,
GWHGAZTO068456, GWHGAZTO068605, GWHGAZTO069065, GWHGAZTO069135, GWHGAZTO069159, GWHGAZTO069162, GWHGAZTO069169, GWHGAZTO069172, GWHGAZTO069173, GWHGAZTO069249, GWHGAZTO069256, GWHGAZTO069414, GWHGAZTO070069, GWHGAZTO070192, GWHGAZTO070413, GWHGAZTO070511, GWHGAZTO070526, GWHGAZTO070575, GWHGAZTO070753, GWHGAZTO070754, GWHGAZTO070756, GWHGAZTO070791, GWHGAZTO070827, GWHGAZTO070973, GWHGAZTO071386,
GWHGAZTO071709, GWHGAZTO071732, GWHGAZTO071759, GWHGAZTO071797, GWHGAZTO071841, GWHGAZTO071846, GWHGAZTO071865, GWHGAZTO071879, GWHGAZTO071976, GWHGAZTO071995, GWHGAZTO072198, GWHGAZTO072199, GWHGAZTO072254, GWHGAZTO072295, GWHGAZTO072309, GWHGAZTO072358, GWHGAZTO072368, GWHGAZTO072398, GWHGAZTO072434, GWHGAZTO072504, GWHGAZTO072513, GWHGAZTO072623, GWHGAZTO072784, GWHGAZTO072805, GWHGAZTO072808,
GWHGAZTO073080, GWHGAZTO073204, GWHGAZTO073324, GWHGAZTO073344, GWHGAZTO073418, GWHGAZTO073555, GWHGAZTO073699, GWHGAZTO073747, GWHGAZTO073777, GWHGAZTO073845, GWHGAZTO073950, GWHGAZTO074120, GWHGAZTO074123, GWHGAZTO074207, GWHGAZTO074251, GWHGAZTO074505, GWHGAZTO074584, GWHGAZTO074836, GWHGAZTO074838, GWHGAZTO074839, GWHGAZTO075422, GWHGAZTO075537, GWHGAZTO075540, GWHGAZTO075542, GWHGAZTO075544,
GWHGAZTO075566, GWHGAZTO075757, GWHGAZTO075865, GWHGAZTO075925, GWHGAZTO075943, GWHGAZTO075970, GWHGAZTO076306, GWHGAZTO076909, GWHGAZTO076913, GWHGAZTO076947, GWHGAZTO076949, GWHGAZTO077175, GWHGAZTO077232, GWHGAZTO077623, GWHGAZTO077967, GWHGAZTO078672, GWHGAZTO078936, GWHGAZTO078953, GWHGAZTO079195, GWHGAZTO079218, GWHGAZTO079312, GWHGAZTO079313, GWHGAZTO079434, GWHGAZTO079518, GWHGAZTO079519,
GWHGAZTO079651, GWHGAZTO079827, GWHGAZTO079892, GWHGAZTO079923, GWHGAZTO080048, GWHGAZTO080261, GWHGAZTO080442, GWHGAZTO080635, GWHGAZTO080660, GWHGAZTO080723, GWHGAZTO080734, GWHGAZTO080798, GWHGAZTO080855, GWHGAZTO080866, GWHGAZTO080886, GWHGAZTO080887, GWHGAZTO080888, GWHGAZTO080984, GWHGAZTO081341, GWHGAZTO081411, GWHGAZTO081452, GWHGAZTO081473, GWHGAZTO081519, GWHGAZTO081562, GWHGAZTO081580,
GWHGAZTO081725, GWHGAZTO081790, GWHGAZTO081849, GWHGAZTO081890, GWHGAZTO081917, GWHGAZTO081954, GWHGAZTO082018, GWHGAZTO082053, GWHGAZTO082087, GWHGAZTO082310, GWHGAZTO082501, GWHGAZTO082522, GWHGAZTO083241, GWHGAZTO083281, GWHGAZTO083282, GWHGAZTO083283, GWHGAZTO083284, GWHGAZTO083596, GWHGAZTO083850, GWHGAZTO084179, GWHGAZTO084237, GWHGAZTO084290, GWHGAZTO084386, GWHGAZTO084399, GWHGAZTO084446,
GWHGAZTO084530, GWHGAZTO084547, GWHGAZTO084591, GWHGAZTO084749, GWHGAZTO084976, GWHGAZTO085001, GWHGAZTO085106, GWHGAZTO085117, GWHGAZTO085180, GWHGAZTO085379, GWHGAZTO085416, GWHGAZTO085438, GWHGAZTO085445, GWHGAZTO085543, GWHGAZTO085610, GWHGAZTO085635, GWHGAZTO085868, GWHGAZTO085869, GWHGAZTO085938, GWHGAZTO085952, GWHGAZTO085963, GWHGAZTO086071, GWHGAZTO086088, GWHGAZTO086120, GWHGAZTO086161,
GWHGAZTO086164, GWHGAZTO086393, GWHGAZTO086404, GWHGAZTO086442, GWHGAZTO086536, GWHGAZTO086537, GWHGAZTO086587, GWHGAZTO086588, GWHGAZTO086647, GWHGAZTO086818, GWHGAZTO087038, GWHGAZTO087264, GWHGAZTO087571, GWHGAZTO087664, GWHGAZTO087666, GWHGAZTO087812, GWHGAZTO087828, GWHGAZTO087958, GWHGAZTO088326, GWHGAZTO088623, GWHGAZTO088649, GWHGAZTO088719, GWHGAZTO088768, GWHGAZTO088862, GWHGAZTO088901,
GWHGAZTO089049, GWHGAZTO089056, GWHGAZTO089201, GWHGAZTO089290, GWHGAZTO089379, GWHGAZTO089809, GWHGAZTO089874, GWHGAZTO090528, GWHGAZTO090659, GWHGAZTO090818, GWHGAZTO090858, GWHGAZTO091119, GWHGAZTO091251, GWHGAZTO091257, GWHGAZTO091364, GWHGAZTO091407, GWHGAZTO091548, GWHGAZTO092065, GWHGAZTO092207, GWHGAZTO092208, GWHGAZTO092209, GWHGAZTO092230, GWHGAZTO092313, GWHGAZTO092404, GWHGAZTO092597,
GWHGAZTO092632, GWHGAZTO092637, GWHGAZTO092638, GWHGAZTO092640, GWHGAZTO092845, GWHGAZTO092847, GWHGAZTO092866, GWHGAZTO092909, GWHGAZTO092910, GWHGAZTO092926, GWHGAZTO093181, GWHGAZTO093253, GWHGAZTO093314, GWHGAZTO093343, GWHGAZTO093473, GWHGAZTO093662, GWHGAZTO093708, GWHGAZTO093973, GWHGAZTO094021, GWHGAZTO094105, GWHGAZTO094170, GWHGAZTO094854, GWHGAZTO094867, GWHGAZTO094870, GWHGAZTO095072,
GWHGAZTO095115, GWHGAZTO095256, GWHGAZTO095334, GWHGAZTO095380, GWHGAZTO095381, GWHGAZTO095396, GWHGAZTO095535, GWHGAZTO095684, GWHGAZTO095760, GWHGAZTO095767, GWHGAZTO095806, GWHGAZTO096139, GWHGAZTO096148, GWHGAZTO096238, GWHGAZTO096254, GWHGAZTO096371, GWHGAZTO096512, GWHGAZTO096832, GWHGAZTO096966, GWHGAZTO096968, GWHGAZTO096969, GWHGAZTO097106, GWHGAZTO097132, GWHGAZTO097243, GWHGAZTO097248,
GWHGAZTO097522, GWHGAZTO097523, GWHGAZTO097561, GWHGAZTO097569, GWHGAZTO097621, GWHGAZTO097749, GWHGAZTO097762, GWHGAZTO097821, GWHGAZTO097822, GWHGAZTO097824, GWHGAZTO097831, GWHGAZTO097942, GWHGAZTO097943, GWHGAZTO098129, GWHGAZTO098273, GWHGAZTO098279, GWHGAZTO098441, GWHGAZTO098653, GWHGAZTO098674, GWHGAZTO098762, GWHGAZTO098864, GWHGAZTO098907, GWHGAZTO098935, GWHGAZTO099112, GWHGAZTO099113,
GWHGAZTO099171

Protein homeostasis > ubiquitin-proteasome system > ubiquitin-fold protein deconjugation (139):
GWHGAZTO029852, GWHGAZTO040093, GWHGAZTO045524, GWHGAZTO089849, GWHGAZTO086086, GWHGAZTO096036, GWHGAZTO029602, GWHGAZTO096033, GWHGAZTO079146, GWHGAZTO082299, GWHGAZTO006454, GWHGAZTO022610, GWHGAZTO024571, GWHGAZTO031858, GWHGAZTO096124, GWHGAZTO000916, GWHGAZTO000887, GWHGAZTO008964, GWHGAZTO043909, GWHGAZTO049437, GWHGAZTO098466, GWHGAZTO002553, GWHGAZTO093382, GWHGAZTO000980, GWHGAZTO046478,
GWHGAZTO021462, GWHGAZTO049434, GWHGAZTO054479, GWHGAZTO067755, GWHGAZTO031485, GWHGAZTO095865, GWHGAZTO029611, GWHGAZTO011932, GWHGAZTO022535, GWHGAZTO000147, GWHGAZTO042120, GWHGAZTO067642, GWHGAZTO023255, GWHGAZTO045854, GWHGAZTO015947, GWHGAZTO033242, GWHGAZTO096037, GWHGAZTO068421, GWHGAZTO069133, GWHGAZTO058800, GWHGAZTO013946, GWHGAZTO070123, GWHGAZTO079280, GWHGAZTO019852, GWHGAZTO095807,
GWHGAZTO045772, GWHGAZTO063169, GWHGAZTO070115, GWHGAZTO051827, GWHGAZTO022559, GWHGAZTO091449, GWHGAZTO070109, GWHGAZTO079541, GWHGAZTO074681, GWHGAZTO096032, GWHGAZTO017408, GWHGAZTO088811, GWHGAZTO066687, GWHGAZTO055008, GWHGAZTO049527, GWHGAZTO070120, GWHGAZTO042159, GWHGAZTO029468, GWHGAZTO059927, GWHGAZTO070765, GWHGAZTO003324, GWHGAZTO092920, GWHGAZTO004940, GWHGAZTO079042, GWHGAZTO079274,
GWHGAZTO080408, GWHGAZTO007651, GWHGAZTO040036, GWHGAZTO021491, GWHGAZTO062302, GWHGAZTO063967, GWHGAZTO087211, GWHGAZTO009434, GWHGAZTO015099, GWHGAZTO038492, GWHGAZTO022558, GWHGAZTO098235, GWHGAZTO089812, GWHGAZTO001682, GWHGAZTO049178, GWHGAZTO037245, GWHGAZTO029352, GWHGAZTO073011, GWHGAZTO049183, GWHGAZTO071506, GWHGAZTO016723, GWHGAZTO098600, GWHGAZTO013583, GWHGAZTO023984, GWHGAZTO096923,
GWHGAZTO096042, GWHGAZTO095633, GWHGAZTO096031, GWHGAZTO049234, GWHGAZTO016683, GWHGAZTO005278, GWHGAZTO046020, GWHGAZTO064514, GWHGAZTO049443, GWHGAZTO072843, GWHGAZTO010057, GWHGAZTO015797, GWHGAZTO021397, GWHGAZTO066933, GWHGAZTO021791, GWHGAZTO019155, GWHGAZTO070118, GWHGAZTO052190, GWHGAZTO035656, GWHGAZTO055697, GWHGAZTO096022, GWHGAZTO032001, GWHGAZTO045441, GWHGAZTO074151, GWHGAZTO049445,
GWHGAZTO077559, GWHGAZTO096035, GWHGAZTO048999, GWHGAZTO027706, GWHGAZTO057623, GWHGAZTO010931, GWHGAZTO088661, GWHGAZTO073074, GWHGAZTO016833, GWHGAZTO012472, GWHGAZTO068465, GWHGAZTO031785, GWHGAZTO073106, GWHGAZTO068572

Protein homeostasis > ubiquitin-proteasome system > membrane-associated protein degradation (68):
GWHGAZTO031027, GWHGAZTO061899, GWHGAZTO076558, GWHGAZTO068562, GWHGAZTO051277, GWHGAZTO079846, GWHGAZTO016845, GWHGAZTO036610, GWHGAZTO095188, GWHGAZTO085509, GWHGAZTO045368, GWHGAZTO086970, GWHGAZTO084587, GWHGAZTO005881, GWHGAZTO033107, GWHGAZTO088505, GWHGAZTO086750, GWHGAZTO023186, GWHGAZTO017016, GWHGAZTO043964, GWHGAZTO098522, GWHGAZTO049527, GWHGAZTO035217, GWHGAZTO027639, GWHGAZTO037920,
GWHGAZTO039811, GWHGAZTO084145, GWHGAZTO088574, GWHGAZTO089566, GWHGAZTO055132, GWHGAZTO030165, GWHGAZTO068749, GWHGAZTO009614, GWHGAZTO002712, GWHGAZTO082119, GWHGAZTO009413, GWHGAZTO058195, GWHGAZTO052094, GWHGAZTO021964, GWHGAZTO048592, GWHGAZTO091505, GWHGAZTO061099, GWHGAZTO024740, GWHGAZTO096124, GWHGAZTO038214, GWHGAZTO026661, GWHGAZTO016824, GWHGAZTO000526, GWHGAZTO061733, GWHGAZTO029980,
GWHGAZTO068595, GWHGAZTO074846, GWHGAZTO095051, GWHGAZTO077495, GWHGAZTO097719, GWHGAZTO039755, GWHGAZTO092847, GWHGAZTO000330, GWHGAZTO008743, GWHGAZTO041875, GWHGAZTO031317, GWHGAZTO079658, GWHGAZTO041249, GWHGAZTO053253, GWHGAZTO081007, GWHGAZTO080702, GWHGAZTO022162, GWHGAZTO001617

Protein homeostasis > ubiquitin-proteasome system > 26S proteasome (113):
- GWHGAZTO001171
- GWHGAZTO001463
- GWHGAZTO002003
- GWHGAZTO002998
- GWHGAZTO005588
- GWHGAZTO012734
- GWHGAZTO016448
- GWHGAZTO016545
- GWHGAZTO016851
- GWHGAZTO017032
- GWHGAZTO017096
- GWHGAZTO018089
- GWHGAZTO019364
- GWHGAZTO019672
- GWHGAZTO019869
- GWHGAZTO021004
- GWHGAZTO021144
- GWHGAZTO021313
- GWHGAZTO022432
- GWHGAZTO022783
- GWHGAZTO023033
- GWHGAZTO023576
- GWHGAZTO024357
- GWHGAZTO026122
- GWHGAZTO027624
- GWHGAZTO029725
- GWHGAZTO029756
- GWHGAZTO030163
- GWHGAZTO031334
- GWHGAZTO031936
- GWHGAZTO033099
- GWHGAZTO034478
- GWHGAZTO035497
- GWHGAZTO035877
- GWHGAZTO036504
- GWHGAZTO036842
- GWHGAZTO036973
- GWHGAZTO037104
- GWHGAZTO037142
- GWHGAZTO037160
- GWHGAZTO037304
- GWHGAZTO039520
- GWHGAZTO039588
- GWHGAZTO039790
- GWHGAZTO040197
- GWHGAZTO041627
- GWHGAZTO043462
- GWHGAZTO044465
- GWHGAZTO044466
- GWHGAZTO045010
- GWHGAZTO045921
- GWHGAZTO047193
- GWHGAZTO047223
- GWHGAZTO049457
- GWHGAZTO049671
- GWHGAZTO049682
- GWHGAZTO052196
- GWHGAZTO052277
- GWHGAZTO052489
- GWHGAZTO052522
- GWHGAZTO054350
- GWHGAZTO055418
- GWHGAZTO057931
- GWHGAZTO064767
- GWHGAZTO068166
- GWHGAZTO068298
- GWHGAZTO068600
- GWHGAZTO068760
- GWHGAZTO068817
- GWHGAZTO069691
- GWHGAZTO070999
- GWHGAZTO071338
- GWHGAZTO072613
- GWHGAZTO072754
- GWHGAZTO072915
- GWHGAZTO073471
- GWHGAZTO073512
- GWHGAZTO074480
- GWHGAZTO076066
- GWHGAZTO077486
- GWHGAZTO077647
- GWHGAZTO079442
- GWHGAZTO079844
- GWHGAZTO081029
- GWHGAZTO081329
- GWHGAZTO082112
- GWHGAZTO083389
- GWHGAZTO084405
- GWHGAZTO084808
- GWHGAZTO085399
- GWHGAZTO085728
- GWHGAZTO085859
- GWHGAZTO085966
- GWHGAZTO086007
- GWHGAZTO086027
- GWHGAZTO086159
- GWHGAZTO088249
- GWHGAZTO088316
- GWHGAZTO088552
- GWHGAZTO089111
- GWHGAZTO089149
- GWHGAZTO091023
- GWHGAZTO091950
- GWHGAZTO092527
- GWHGAZTO093174
- GWHGAZTO093939
- GWHGAZTO096052
- GWHGAZTO096244
- GWHGAZTO096251
- GWHGAZTO098606
- GWHGAZTO098688
- GWHGAZTO098888
- GWHGAZTO098929
